Organism: Solanum lycopersicum

Ligands in cell-cell communication lists:
1. K4BJE4: listed by PlantPhoneDB; from orthologs

Receptor: K4B954